Arginine and proline metabolism in Dorea longicatena ERR1022475
Subsystem of AGORA2 Dorea longicatena ERR1022475, a genome-scale metabolic model of Dorea longicatena ERR1022475, version 2.01. It holds 16 reactions and 24 genes.

reaction | equation | compartment | EC | gene rule | PMID
5APTLPO: 5-Aminopentanoate:lipoate oxidoreductase (cyclizing) | 5-Aminopentanoate + Lipoate ⇌ dihydrolipoate + H+ + D-proline | cytosol | 1.4.1.12, 1.21.4.1 | (ERR1022475.contigs.RAST.CDS.1546 or ERR1022475.contigs.RAST.CDS.1545) or (ERR1022475.contigs.RAST.CDS.1544 or ERR1022475.contigs.RAST.CDS.1492 or ERR1022475.contigs.RAST.CDS.1548 or ERR1022475.contigs.RAST.CDS.1543) or (ERR1022475.contigs.RAST.CDS.1492 or ERR1022475.contigs.RAST.CDS.1544 or ERR1022475.contigs.RAST.CDS.1548 or ERR1022475.contigs.RAST.CDS.1543) | -
PROLR: proline racemase | L-proline ⇌ D-proline | cytosol | 5.1.1.4 | ERR1022475.contigs.RAST.CDS.1550 | -
5DOAN: 5-deoxyadenosine nuclosidase | 5-Deoxyadenosine + H2O → 5-deoxyribose + Adenine | cytosol | - | - | -
ACOTA: acetylornithine transaminase | N(2)-acetyl-L-ornithine + 2-Oxoglutarate ⇌ 2-acetamido-5-oxopentanoate + L-glutamate | cytosol | 2.6.1.11 | ERR1022475.contigs.RAST.CDS.2379 or ERR1022475.contigs.RAST.CDS.1903 | -
ORNTAC: ornithine transacetylase | N(2)-acetyl-L-ornithine + L-glutamate ⇌ N-acetyl-L-glutamate(2-) + Ornithine | cytosol | 2.3.1.35 | ERR1022475.contigs.RAST.CDS.1901 | -
ACGK: acetylglutamate kinase | N-acetyl-L-glutamate(2-) + ATP → N-acetyl-L-gamma-glutamyl phosphate(3-) + ADP | cytosol | 2.7.2.8 | ERR1022475.contigs.RAST.CDS.1902 | -
ORNCD: ornithine cyclodeaminase | Ornithine → Ammonium + L-proline | cytosol | 4.3.1.12 | ERR1022475.contigs.RAST.CDS.2002 | -
P5CRyr: L-ProlineNADP+ 5-oxidoreductase | NADP+ + L-proline ⇌ 1-Pyrroline-5-carboxylate + 2 H+ + NADPH | cytosol | 1.5.1.2 | ERR1022475.contigs.RAST.CDS.2509 or ERR1022475.contigs.RAST.CDS.3137 | -
P5CR: Pyrroline-5-Carboxylate Reductase | 1-Pyrroline-5-carboxylate + 2 H+ + NADPH → NADP+ + L-proline | cytosol | 1.5.1.2 | - | -
PRO1x: L-ProlineNAD+ 5-Oxidoreductase | NAD+ + L-proline → 1-Pyrroline-5-carboxylate + 2 H+ + NADH | cytosol | 1.5.1.2, 1.5.99.8 | ERR1022475.contigs.RAST.CDS.2509 or ERR1022475.contigs.RAST.CDS.3137 | -
ALPHNH: allophanate hydrolase | Allophanate + H2O + 3 H+ → 2 CO2 + 2 Ammonium | cytosol | 3.5.1.54 | unknown gene and ERR1022475.contigs.RAST.CDS.1856 | -
CBMK: Carbamate kinase | ATP + CO2 + Ammonium → ADP + Carbamoyl phosphate + 2 H+ | cytosol | - | ERR1022475.contigs.RAST.CDS.2497 | -
EHGLAT: L-Erythro-4-Hydroxyglutamate:2-Oxoglutarate Aminotransferase | 2-Oxoglutarate + erythro-4-hydroxy-L-glutamate(1-) → 4-hydroxy-2-oxoglutarate(2-) + L-glutamate | cytosol | 2.6.1.1 | ERR1022475.contigs.RAST.CDS.1922 or ERR1022475.contigs.RAST.CDS.3085 or ERR1022475.contigs.RAST.CDS.1852 | -
DDPGA: 2-dehydro-3-deoxy-phosphogluconate aldolase | 4-hydroxy-2-oxoglutarate(2-) ⇌ glyoxylate + Pyruvate | cytosol | 4.1.2.14 | (ERR1022475.contigs.RAST.CDS.1726 or ERR1022475.contigs.RAST.CDS.1717 or ERR1022475.contigs.RAST.CDS.3202) and (ERR1022475.contigs.RAST.CDS.1717 or ERR1022475.contigs.RAST.CDS.3202 or ERR1022475.contigs.RAST.CDS.1726) | -
HYPD: Hydroxyproline dehydratase | trans-4-hydroxy-L-proline → 1-Pyrroline-5-carboxylate + H2O + H+ | cytosol | - | - | -
MTAN: methylthioadenosine nucleosidase | 5-Methylthioadenosine + H2O → 5-Methylthio-D-ribose + Adenine | cytosol | 3.2.2.16 | (ERR1022475.contigs.RAST.CDS.2496 or ERR1022475.contigs.RAST.CDS.3168) and (ERR1022475.contigs.RAST.CDS.3168 or ERR1022475.contigs.RAST.CDS.2496) | -

Genes: ERR1022475.contigs.RAST.CDS.1546, ERR1022475.contigs.RAST.CDS.1545, ERR1022475.contigs.RAST.CDS.1544, ERR1022475.contigs.RAST.CDS.1492, ERR1022475.contigs.RAST.CDS.1548, ERR1022475.contigs.RAST.CDS.1543, ERR1022475.contigs.RAST.CDS.1902, ERR1022475.contigs.RAST.CDS.2379, ERR1022475.contigs.RAST.CDS.1903, ERR1022475.contigs.RAST.CDS.1856, ERR1022475.contigs.RAST.CDS.2497, ERR1022475.contigs.RAST.CDS.1726, ERR1022475.contigs.RAST.CDS.1717, ERR1022475.contigs.RAST.CDS.3202, ERR1022475.contigs.RAST.CDS.1922, ERR1022475.contigs.RAST.CDS.3085, ERR1022475.contigs.RAST.CDS.1852, ERR1022475.contigs.RAST.CDS.2496, ERR1022475.contigs.RAST.CDS.3168, ERR1022475.contigs.RAST.CDS.2002, ERR1022475.contigs.RAST.CDS.1901, ERR1022475.contigs.RAST.CDS.2509, ERR1022475.contigs.RAST.CDS.3137, ERR1022475.contigs.RAST.CDS.1550